Regulon: Sme2.5_06058.1_g00001.1 targets (part 7 of 9)
Species: Solanum melongena
Database: PlantRegMap
Method: promoter scan with the factor's binding motif, no further support

Genes with the motif in their promoter, continued:
Sme2.5_14702.1_g00002.1, Sme2.5_00578.1_g00005.1, Sme2.5_11359.1_g00003.1, Sme2.5_03936.1_g00012.1, Sme2.5_03287.1_g00001.1, Sme2.5_14491.1_g00001.1, Sme2.5_04721.1_g00005.1, Sme2.5_02995.1_g00003.1, Sme2.5_06002.1_g00005.1, Sme2.5_01294.1_g00002.1, Sme2.5_03062.1_g00005.1, Sme2.5_06173.1_g00002.1, Sme2.5_05379.1_g00005.1, Sme2.5_10471.1_g00002.1, Sme2.5_00346.1_g00023.1, Sme2.5_01375.1_g00005.1, Sme2.5_00016.1_g00003.1, Sme2.5_05323.1_g00008.1, Sme2.5_11354.1_g00001.1, Sme2.5_22054.1_g00001.1, Sme2.5_01394.1_g00001.1, Sme2.5_26399.1_g00001.1, Sme2.5_01372.1_g00013.1, Sme2.5_04405.1_g00006.1, Sme2.5_00173.1_g00001.1,
Sme2.5_13270.1_g00002.1, Sme2.5_01282.1_g00006.1, Sme2.5_00350.1_g00001.1, Sme2.5_12501.1_g00002.1, Sme2.5_11538.1_g00001.1, Sme2.5_01522.1_g00001.1, Sme2.5_09827.1_g00001.1, Sme2.5_00017.1_g00033.1, Sme2.5_00347.1_g00010.1, Sme2.5_08408.1_g00003.1, Sme2.5_00419.1_g00017.1, Sme2.5_03425.1_g00013.1, Sme2.5_13300.1_g00001.1, Sme2.5_02586.1_g00003.1, Sme2.5_13566.1_g00002.1, Sme2.5_04506.1_g00001.1, Sme2.5_01491.1_g00005.1, Sme2.5_01200.1_g00005.1, Sme2.5_08142.1_g00002.1, Sme2.5_04435.1_g00006.1, Sme2.5_00223.1_g00005.1, Sme2.5_07545.1_g00005.1, Sme2.5_00918.1_g00008.1, Sme2.5_00625.1_g00002.1, Sme2.5_14414.1_g00002.1,
Sme2.5_15456.1_g00001.1, Sme2.5_00041.1_g00024.1, Sme2.5_02723.1_g00007.1, Sme2.5_10988.1_g00002.1, Sme2.5_00024.1_g00006.1, Sme2.5_14769.1_g00002.1, Sme2.5_04183.1_g00001.1, Sme2.5_03957.1_g00005.1, Sme2.5_00922.1_g00012.1, Sme2.5_09757.1_g00002.1, Sme2.5_05316.1_g00003.1, Sme2.5_03482.1_g00001.1, Sme2.5_01618.1_g00006.1, Sme2.5_01655.1_g00008.1, Sme2.5_02134.1_g00003.1, Sme2.5_02314.1_g00003.1, Sme2.5_07696.1_g00004.1, Sme2.5_01376.1_g00004.1, Sme2.5_03963.1_g00001.1, Sme2.5_14278.1_g00001.1, Sme2.5_07358.1_g00006.1, Sme2.5_08250.1_g00002.1, Sme2.5_12451.1_g00001.1, Sme2.5_02368.1_g00001.1, Sme2.5_00656.1_g00004.1,
Sme2.5_00216.1_g00013.1, Sme2.5_04106.1_g00004.1, Sme2.5_20831.1_g00001.1, Sme2.5_03795.1_g00002.1, Sme2.5_00323.1_g00012.1, Sme2.5_04397.1_g00003.1, Sme2.5_00176.1_g00008.1, Sme2.5_03274.1_g00011.1, Sme2.5_00959.1_g00010.1, Sme2.5_03143.1_g00002.1, Sme2.5_04948.1_g00005.1, Sme2.5_10566.1_g00002.1, Sme2.5_07813.1_g00001.1, Sme2.5_00021.1_g00004.1, Sme2.5_02333.1_g00001.1, Sme2.5_03019.1_g00007.1, Sme2.5_02960.1_g00012.1, Sme2.5_02106.1_g00012.1, Sme2.5_22889.1_g00002.1, Sme2.5_01917.1_g00011.1, Sme2.5_01327.1_g00008.1, Sme2.5_07596.1_g00001.1, Sme2.5_04054.1_g00004.1, Sme2.5_15058.1_g00001.1, Sme2.5_03853.1_g00002.1,
Sme2.5_02300.1_g00002.1, Sme2.5_05421.1_g00004.1, Sme2.5_08743.1_g00001.1, Sme2.5_00574.1_g00011.1, Sme2.5_02443.1_g00004.1, Sme2.5_01546.1_g00008.1, Sme2.5_00049.1_g00013.1, Sme2.5_08472.1_g00001.1, Sme2.5_17262.1_g00001.1, Sme2.5_09316.1_g00001.1, Sme2.5_00014.1_g00016.1, Sme2.5_03661.1_g00007.1, Sme2.5_02928.1_g00004.1, Sme2.5_01723.1_g00010.1, Sme2.5_02709.1_g00001.1, Sme2.5_12354.1_g00003.1, Sme2.5_00474.1_g00010.1, Sme2.5_00014.1_g00038.1, Sme2.5_01303.1_g00002.1, Sme2.5_00621.1_g00016.1, Sme2.5_13675.1_g00002.1, Sme2.5_00213.1_g00013.1, Sme2.5_01445.1_g00008.1, Sme2.5_00504.1_g00014.1, Sme2.5_04001.1_g00005.1,
Sme2.5_10534.1_g00003.1, Sme2.5_11088.1_g00002.1, Sme2.5_07604.1_g00003.1, Sme2.5_06179.1_g00002.1, Sme2.5_02860.1_g00004.1, Sme2.5_06075.1_g00009.1, Sme2.5_00295.1_g00014.1, Sme2.5_01247.1_g00006.1, Sme2.5_08614.1_g00005.1, Sme2.5_02791.1_g00004.1, Sme2.5_21509.1_g00001.1, Sme2.5_02489.1_g00005.1, Sme2.5_01022.1_g00001.1, Sme2.5_04261.1_g00004.1, Sme2.5_04832.1_g00007.1, Sme2.5_01512.1_g00001.1, Sme2.5_00064.1_g00029.1, Sme2.5_13085.1_g00002.1, Sme2.5_03274.1_g00003.1, Sme2.5_16129.1_g00001.1, Sme2.5_07561.1_g00001.1, Sme2.5_02516.1_g00012.1, Sme2.5_03359.1_g00003.1, Sme2.5_03160.1_g00002.1, Sme2.5_03253.1_g00006.1,
Sme2.5_00046.1_g00008.1, Sme2.5_04865.1_g00006.1, Sme2.5_00019.1_g00023.1, Sme2.5_01703.1_g00010.1, Sme2.5_01918.1_g00002.1, Sme2.5_00188.1_g00002.1, Sme2.5_22978.1_g00001.1, Sme2.5_13292.1_g00002.1, Sme2.5_01095.1_g00009.1, Sme2.5_01084.1_g00010.1, Sme2.5_05225.1_g00005.1, Sme2.5_01329.1_g00004.1, Sme2.5_03490.1_g00004.1, Sme2.5_01193.1_g00010.1, Sme2.5_02804.1_g00003.1, Sme2.5_03126.1_g00004.1, Sme2.5_07325.1_g00001.1, Sme2.5_02572.1_g00004.1, Sme2.5_01832.1_g00010.1, Sme2.5_00268.1_g00019.1, Sme2.5_24718.1_g00001.1, Sme2.5_03127.1_g00002.1, Sme2.5_25522.1_g00001.1, Sme2.5_02380.1_g00004.1, Sme2.5_17414.1_g00001.1,
Sme2.5_13923.1_g00002.1, Sme2.5_01698.1_g00009.1, Sme2.5_02559.1_g00008.1, Sme2.5_01424.1_g00007.1, Sme2.5_00461.1_g00002.1, Sme2.5_04019.1_g00004.1, Sme2.5_14348.1_g00002.1, Sme2.5_09079.1_g00001.1, Sme2.5_14440.1_g00001.1, Sme2.5_01181.1_g00009.1, Sme2.5_00296.1_g00010.1, Sme2.5_08991.1_g00002.1, Sme2.5_01125.1_g00010.1, Sme2.5_11892.1_g00002.1, Sme2.5_02025.1_g00008.1, Sme2.5_07944.1_g00002.1, Sme2.5_00224.1_g00007.1, Sme2.5_14901.1_g00003.1, Sme2.5_02745.1_g00003.1, Sme2.5_01555.1_g00001.1, Sme2.5_14678.1_g00001.1, Sme2.5_09338.1_g00002.1, Sme2.5_03135.1_g00006.1, Sme2.5_01863.1_g00003.1, Sme2.5_02033.1_g00005.1,
Sme2.5_04339.1_g00001.1, Sme2.5_00876.1_g00004.1, Sme2.5_06752.1_g00003.1, Sme2.5_04645.1_g00003.1, Sme2.5_01102.1_g00007.1, Sme2.5_00989.1_g00004.1, Sme2.5_09874.1_g00001.1, Sme2.5_01545.1_g00012.1, Sme2.5_00106.1_g00013.1, Sme2.5_02429.1_g00006.1, Sme2.5_00398.1_g00018.1, Sme2.5_10359.1_g00002.1, Sme2.5_00577.1_g00011.1, Sme2.5_03790.1_g00004.1, Sme2.5_02924.1_g00005.1, Sme2.5_02738.1_g00005.1, Sme2.5_08088.1_g00002.1, Sme2.5_18558.1_g00001.1, Sme2.5_16364.1_g00001.1, Sme2.5_04024.1_g00005.1, Sme2.5_01655.1_g00002.1, Sme2.5_03792.1_g00005.1, Sme2.5_05704.1_g00006.1, Sme2.5_04140.1_g00003.1, Sme2.5_03752.1_g00001.1,
Sme2.5_04098.1_g00007.1, Sme2.5_19100.1_g00002.1, Sme2.5_01150.1_g00007.1, Sme2.5_00274.1_g00001.1, Sme2.5_02277.1_g00006.1, Sme2.5_01593.1_g00005.1, Sme2.5_17853.1_g00001.1, Sme2.5_16694.1_g00001.1, Sme2.5_10072.1_g00005.1, Sme2.5_00225.1_g00022.1, Sme2.5_02071.1_g00002.1, Sme2.5_11828.1_g00001.1, Sme2.5_00554.1_g00017.1, Sme2.5_18721.1_g00002.1, Sme2.5_06750.1_g00005.1, Sme2.5_05357.1_g00005.1, Sme2.5_02347.1_g00007.1, Sme2.5_01113.1_g00012.1, Sme2.5_12162.1_g00001.1, Sme2.5_11414.1_g00003.1, Sme2.5_02728.1_g00007.1, Sme2.5_10667.1_g00001.1, Sme2.5_02731.1_g00001.1, Sme2.5_00041.1_g00011.1, Sme2.5_03964.1_g00004.1,
Sme2.5_15333.1_g00001.1, Sme2.5_11004.1_g00001.1, Sme2.5_03653.1_g00001.1, Sme2.5_00758.1_g00011.1, Sme2.5_06156.1_g00002.1, Sme2.5_02518.1_g00011.1, Sme2.5_00977.1_g00003.1, Sme2.5_04806.1_g00001.1, Sme2.5_09914.1_g00002.1, Sme2.5_01827.1_g00003.1, Sme2.5_05334.1_g00007.1, Sme2.5_03881.1_g00007.1, Sme2.5_01267.1_g00005.1, Sme2.5_02909.1_g00005.1, Sme2.5_00810.1_g00019.1, Sme2.5_03305.1_g00002.1, Sme2.5_01519.1_g00003.1, Sme2.5_15716.1_g00001.1, Sme2.5_00108.1_g00018.1, Sme2.5_02305.1_g00005.1, Sme2.5_08259.1_g00002.1, Sme2.5_02368.1_g00005.1, Sme2.5_01142.1_g00003.1, Sme2.5_04644.1_g00001.1, Sme2.5_02516.1_g00001.1,
Sme2.5_19460.1_g00001.1, Sme2.5_05719.1_g00006.1, Sme2.5_00204.1_g00005.1, Sme2.5_07752.1_g00002.1, Sme2.5_02253.1_g00008.1, Sme2.5_05104.1_g00007.1, Sme2.5_02692.1_g00008.1, Sme2.5_03078.1_g00006.1, Sme2.5_02907.1_g00006.1, Sme2.5_00810.1_g00009.1, Sme2.5_14517.1_g00001.1, Sme2.5_01621.1_g00006.1, Sme2.5_00584.1_g00008.1, Sme2.5_01621.1_g00003.1, Sme2.5_01901.1_g00002.1, Sme2.5_02400.1_g00003.1, Sme2.5_04207.1_g00003.1, Sme2.5_06452.1_g00002.1, Sme2.5_08187.1_g00007.1, Sme2.5_02680.1_g00002.1, Sme2.5_08041.1_g00002.1, Sme2.5_03393.1_g00004.1, Sme2.5_00209.1_g00016.1, Sme2.5_03796.1_g00003.1, Sme2.5_10098.1_g00004.1,
Sme2.5_08936.1_g00003.1, Sme2.5_06204.1_g00003.1, Sme2.5_03214.1_g00009.1, Sme2.5_05566.1_g00005.1, Sme2.5_03864.1_g00005.1, Sme2.5_01371.1_g00008.1, Sme2.5_01541.1_g00008.1, Sme2.5_01096.1_g00009.1, Sme2.5_00165.1_g00016.1, Sme2.5_04261.1_g00002.1, Sme2.5_00499.1_g00022.1, Sme2.5_04094.1_g00003.1, Sme2.5_11459.1_g00001.1, Sme2.5_00697.1_g00013.1, Sme2.5_05596.1_g00002.1, Sme2.5_00310.1_g00016.1, Sme2.5_16222.1_g00002.1, Sme2.5_01132.1_g00010.1, Sme2.5_01699.1_g00010.1, Sme2.5_01311.1_g00001.1, Sme2.5_03200.1_g00008.1, Sme2.5_03999.1_g00003.1, Sme2.5_12569.1_g00002.1, Sme2.5_06629.1_g00004.1, Sme2.5_09527.1_g00002.1,
Sme2.5_00208.1_g00010.1, Sme2.5_02973.1_g00003.1, Sme2.5_11048.1_g00001.1, Sme2.5_14669.1_g00001.1, Sme2.5_03886.1_g00002.1, Sme2.5_00835.1_g00017.1, Sme2.5_04411.1_g00006.1, Sme2.5_03011.1_g00002.1, Sme2.5_14095.1_g00002.1, Sme2.5_15544.1_g00001.1, Sme2.5_09014.1_g00002.1, Sme2.5_09749.1_g00002.1, Sme2.5_16720.1_g00002.1, Sme2.5_01730.1_g00016.1, Sme2.5_02878.1_g00008.1, Sme2.5_01695.1_g00003.1, Sme2.5_00183.1_g00003.1, Sme2.5_00039.1_g00017.1, Sme2.5_00027.1_g00027.1, Sme2.5_11638.1_g00001.1, Sme2.5_10633.1_g00001.1, Sme2.5_09649.1_g00001.1, Sme2.5_00472.1_g00012.1, Sme2.5_02309.1_g00003.1, Sme2.5_00170.1_g00009.1,
Sme2.5_03164.1_g00005.1, Sme2.5_31478.1_g00001.1, Sme2.5_03117.1_g00001.1, Sme2.5_02030.1_g00006.1, Sme2.5_30070.1_g00001.1, Sme2.5_00200.1_g00009.1, Sme2.5_00516.1_g00002.1, Sme2.5_14649.1_g00002.1, Sme2.5_00609.1_g00015.1, Sme2.5_06574.1_g00004.1, Sme2.5_01772.1_g00002.1, Sme2.5_01593.1_g00013.1, Sme2.5_04778.1_g00002.1, Sme2.5_04324.1_g00001.1, Sme2.5_04939.1_g00004.1, Sme2.5_00012.1_g00006.1, Sme2.5_01707.1_g00002.1, Sme2.5_04079.1_g00005.1, Sme2.5_08567.1_g00007.1, Sme2.5_05775.1_g00002.1, Sme2.5_04090.1_g00004.1, Sme2.5_07250.1_g00001.1, Sme2.5_04044.1_g00006.1, Sme2.5_08251.1_g00002.1, Sme2.5_00722.1_g00006.1,
Sme2.5_00563.1_g00001.1, Sme2.5_11944.1_g00001.1, Sme2.5_00025.1_g00013.1, Sme2.5_01883.1_g00006.1, Sme2.5_00104.1_g00016.1, Sme2.5_06252.1_g00002.1, Sme2.5_04952.1_g00004.1, Sme2.5_00081.1_g00001.1, Sme2.5_04543.1_g00003.1, Sme2.5_05680.1_g00001.1, Sme2.5_03469.1_g00003.1, Sme2.5_13342.1_g00001.1, Sme2.5_12761.1_g00001.1, Sme2.5_00003.1_g00042.1, Sme2.5_02049.1_g00007.1, Sme2.5_01600.1_g00006.1, Sme2.5_00619.1_g00006.1, Sme2.5_05546.1_g00001.1, Sme2.5_01117.1_g00008.1, Sme2.5_04552.1_g00005.1, Sme2.5_09436.1_g00002.1, Sme2.5_00211.1_g00014.1, Sme2.5_01334.1_g00005.1, Sme2.5_13156.1_g00001.1, Sme2.5_07813.1_g00002.1,
Sme2.5_05798.1_g00004.1, Sme2.5_05522.1_g00003.1, Sme2.5_02057.1_g00002.1, Sme2.5_00163.1_g00014.1, Sme2.5_01266.1_g00006.1, Sme2.5_03981.1_g00005.1, Sme2.5_05092.1_g00004.1, Sme2.5_00338.1_g00002.1, Sme2.5_00179.1_g00022.1, Sme2.5_03416.1_g00005.1, Sme2.5_03028.1_g00004.1, Sme2.5_00637.1_g00003.1, Sme2.5_03928.1_g00001.1, Sme2.5_02891.1_g00008.1, Sme2.5_05036.1_g00004.1, Sme2.5_02787.1_g00003.1, Sme2.5_00600.1_g00014.1, Sme2.5_13272.1_g00002.1, Sme2.5_03852.1_g00001.1, Sme2.5_00909.1_g00006.1, Sme2.5_04384.1_g00001.1, Sme2.5_01244.1_g00008.1, Sme2.5_26167.1_g00001.1, Sme2.5_05394.1_g00004.1, Sme2.5_00374.1_g00010.1,
Sme2.5_02398.1_g00006.1, Sme2.5_08936.1_g00001.1, Sme2.5_08563.1_g00001.1, Sme2.5_04242.1_g00001.1, Sme2.5_13278.1_g00001.1, Sme2.5_04839.1_g00004.1, Sme2.5_00504.1_g00003.1, Sme2.5_02374.1_g00004.1, Sme2.5_00001.1_g00023.1, Sme2.5_01455.1_g00010.1, Sme2.5_00521.1_g00005.1, Sme2.5_09957.1_g00001.1, Sme2.5_04208.1_g00001.1, Sme2.5_01285.1_g00019.1, Sme2.5_00003.1_g00057.1, Sme2.5_00026.1_g00017.1, Sme2.5_06347.1_g00001.1, Sme2.5_02322.1_g00001.1, Sme2.5_09238.1_g00001.1, Sme2.5_00077.1_g00022.1, Sme2.5_05023.1_g00001.1, Sme2.5_04816.1_g00005.1, Sme2.5_01709.1_g00009.1, Sme2.5_08379.1_g00004.1, Sme2.5_03393.1_g00002.1,
Sme2.5_00521.1_g00008.1, Sme2.5_04180.1_g00004.1, Sme2.5_00039.1_g00002.1, Sme2.5_04380.1_g00002.1, Sme2.5_05493.1_g00003.1, Sme2.5_07591.1_g00003.1, Sme2.5_04650.1_g00003.1, Sme2.5_00063.1_g00012.1, Sme2.5_06205.1_g00001.1, Sme2.5_03673.1_g00002.1, Sme2.5_03792.1_g00003.1, Sme2.5_01777.1_g00004.1, Sme2.5_08958.1_g00001.1, Sme2.5_01643.1_g00011.1, Sme2.5_01773.1_g00009.1, Sme2.5_00226.1_g00026.1, Sme2.5_03884.1_g00002.1, Sme2.5_00572.1_g00006.1, Sme2.5_00031.1_g00004.1, Sme2.5_00724.1_g00011.1, Sme2.5_00552.1_g00012.1, Sme2.5_03455.1_g00002.1, Sme2.5_09948.1_g00004.1, Sme2.5_12430.1_g00001.1, Sme2.5_18196.1_g00001.1,
Sme2.5_17012.1_g00002.1, Sme2.5_04295.1_g00012.1, Sme2.5_01848.1_g00002.1, Sme2.5_01393.1_g00007.1, Sme2.5_00877.1_g00011.1, Sme2.5_00001.1_g00011.1, Sme2.5_00021.1_g00002.1, Sme2.5_04204.1_g00003.1, Sme2.5_02064.1_g00004.1, Sme2.5_08849.1_g00001.1, Sme2.5_01898.1_g00004.1, Sme2.5_15302.1_g00001.1, Sme2.5_04089.1_g00006.1, Sme2.5_08417.1_g00002.1, Sme2.5_06739.1_g00005.1, Sme2.5_11620.1_g00003.1, Sme2.5_16023.1_g00001.1, Sme2.5_03915.1_g00004.1, Sme2.5_01330.1_g00008.1, Sme2.5_01134.1_g00009.1, Sme2.5_02042.1_g00002.1, Sme2.5_16298.1_g00001.1, Sme2.5_00200.1_g00012.1, Sme2.5_03117.1_g00004.1, Sme2.5_15882.1_g00002.1,
Sme2.5_16415.1_g00003.1, Sme2.5_12537.1_g00002.1, Sme2.5_00217.1_g00002.1, Sme2.5_06016.1_g00001.1, Sme2.5_00100.1_g00012.1, Sme2.5_10744.1_g00001.1, Sme2.5_00372.1_g00006.1, Sme2.5_02594.1_g00007.1, Sme2.5_00326.1_g00013.1, Sme2.5_13851.1_g00001.1, Sme2.5_00323.1_g00006.1, Sme2.5_00631.1_g00008.1, Sme2.5_04383.1_g00004.1, Sme2.5_20506.1_g00003.1, Sme2.5_00347.1_g00005.1, Sme2.5_00127.1_g00014.1, Sme2.5_04367.1_g00005.1, Sme2.5_12729.1_g00001.1, Sme2.5_01943.1_g00024.1, Sme2.5_03101.1_g00007.1, Sme2.5_04477.1_g00002.1, Sme2.5_00514.1_g00008.1, Sme2.5_00188.1_g00011.1, Sme2.5_06520.1_g00003.1, Sme2.5_03663.1_g00004.1,
Sme2.5_00858.1_g00004.1, Sme2.5_27806.1_g00001.1, Sme2.5_02796.1_g00007.1, Sme2.5_02433.1_g00007.1, Sme2.5_00088.1_g00020.1, Sme2.5_01247.1_g00008.1, Sme2.5_15488.1_g00003.1, Sme2.5_00651.1_g00009.1, Sme2.5_01607.1_g00012.1, Sme2.5_01781.1_g00006.1, Sme2.5_01591.1_g00006.1, Sme2.5_09608.1_g00002.1, Sme2.5_02092.1_g00008.1, Sme2.5_05172.1_g00004.1, Sme2.5_00131.1_g00010.1, Sme2.5_02386.1_g00007.1, Sme2.5_02876.1_g00005.1, Sme2.5_06427.1_g00002.1, Sme2.5_01503.1_g00009.1, Sme2.5_12397.1_g00001.1, Sme2.5_00094.1_g00006.1, Sme2.5_07770.1_g00001.1, Sme2.5_10029.1_g00001.1, Sme2.5_07431.1_g00003.1, Sme2.5_01860.1_g00001.1,
Sme2.5_02508.1_g00003.1, Sme2.5_01013.1_g00007.1, Sme2.5_10790.1_g00001.1, Sme2.5_00656.1_g00003.1, Sme2.5_03906.1_g00003.1, Sme2.5_11989.1_g00001.1, Sme2.5_00768.1_g00002.1, Sme2.5_02500.1_g00006.1, Sme2.5_23611.1_g00001.1, Sme2.5_13724.1_g00002.1, Sme2.5_19979.1_g00002.1, Sme2.5_19025.1_g00001.1, Sme2.5_08978.1_g00002.1, Sme2.5_04026.1_g00005.1, Sme2.5_06447.1_g00001.1, Sme2.5_01570.1_g00008.1, Sme2.5_00282.1_g00016.1, Sme2.5_02663.1_g00003.1, Sme2.5_04143.1_g00006.1, Sme2.5_09591.1_g00002.1, Sme2.5_02133.1_g00003.1, Sme2.5_09833.1_g00002.1, Sme2.5_15349.1_g00001.1, Sme2.5_06722.1_g00005.1, Sme2.5_02907.1_g00009.1,
Sme2.5_00193.1_g00014.1, Sme2.5_00351.1_g00004.1, Sme2.5_00479.1_g00007.1, Sme2.5_02868.1_g00002.1, Sme2.5_00871.1_g00005.1, Sme2.5_13229.1_g00001.1, Sme2.5_01104.1_g00003.1, Sme2.5_00451.1_g00003.1, Sme2.5_03412.1_g00014.1, Sme2.5_00085.1_g00026.1, Sme2.5_00717.1_g00004.1, Sme2.5_00623.1_g00009.1, Sme2.5_07285.1_g00003.1, Sme2.5_04149.1_g00001.1, Sme2.5_04022.1_g00004.1, Sme2.5_02305.1_g00001.1, Sme2.5_00075.1_g00016.1, Sme2.5_16133.1_g00001.1, Sme2.5_12024.1_g00001.1, Sme2.5_03274.1_g00004.1, Sme2.5_11181.1_g00003.1, Sme2.5_05102.1_g00003.1, Sme2.5_09345.1_g00002.1, Sme2.5_05793.1_g00003.1, Sme2.5_05840.1_g00005.1,
Sme2.5_03497.1_g00004.1, Sme2.5_02350.1_g00008.1, Sme2.5_03571.1_g00002.1, Sme2.5_01964.1_g00001.1, Sme2.5_00534.1_g00007.1, Sme2.5_08501.1_g00001.1, Sme2.5_00232.1_g00004.1, Sme2.5_03878.1_g00001.1, Sme2.5_00515.1_g00013.1, Sme2.5_04354.1_g00002.1, Sme2.5_00030.1_g00005.1, Sme2.5_03775.1_g00005.1, Sme2.5_05571.1_g00002.1, Sme2.5_00400.1_g00014.1, Sme2.5_04835.1_g00001.1, Sme2.5_10149.1_g00003.1, Sme2.5_02208.1_g00006.1, Sme2.5_10432.1_g00002.1, Sme2.5_17278.1_g00001.1, Sme2.5_00085.1_g00032.1, Sme2.5_01116.1_g00005.1, Sme2.5_01592.1_g00005.1, Sme2.5_01039.1_g00007.1, Sme2.5_04068.1_g00003.1, Sme2.5_01247.1_g00003.1,
Sme2.5_00438.1_g00014.1, Sme2.5_12776.1_g00002.1, Sme2.5_09813.1_g00003.1, Sme2.5_00798.1_g00011.1, Sme2.5_17387.1_g00002.1, Sme2.5_01239.1_g00005.1, Sme2.5_09641.1_g00002.1, Sme2.5_11490.1_g00002.1, Sme2.5_00027.1_g00031.1, Sme2.5_02509.1_g00002.1, Sme2.5_00022.1_g00015.1, Sme2.5_07908.1_g00002.1, Sme2.5_00077.1_g00011.1, Sme2.5_03646.1_g00001.1, Sme2.5_01718.1_g00004.1, Sme2.5_15058.1_g00002.1, Sme2.5_05104.1_g00005.1, Sme2.5_01462.1_g00018.1, Sme2.5_25888.1_g00001.1, Sme2.5_00010.1_g00004.1, Sme2.5_03896.1_g00005.1, Sme2.5_03028.1_g00001.1, Sme2.5_02719.1_g00005.1, Sme2.5_02363.1_g00005.1, Sme2.5_09807.1_g00003.1,
Sme2.5_07488.1_g00003.1, Sme2.5_02516.1_g00007.1, Sme2.5_00513.1_g00005.1, Sme2.5_06028.1_g00004.1, Sme2.5_01119.1_g00004.1, Sme2.5_04592.1_g00005.1, Sme2.5_11275.1_g00001.1, Sme2.5_19455.1_g00001.1, Sme2.5_02750.1_g00003.1, Sme2.5_06484.1_g00002.1, Sme2.5_06761.1_g00001.1, Sme2.5_12223.1_g00001.1, Sme2.5_16150.1_g00002.1, Sme2.5_01830.1_g00003.1, Sme2.5_08067.1_g00003.1, Sme2.5_17872.1_g00001.1, Sme2.5_01596.1_g00002.1, Sme2.5_05670.1_g00001.1, Sme2.5_09163.1_g00001.1, Sme2.5_02788.1_g00006.1, Sme2.5_00276.1_g00016.1, Sme2.5_01732.1_g00005.1, Sme2.5_03543.1_g00007.1, Sme2.5_04726.1_g00006.1, Sme2.5_01096.1_g00007.1,
Sme2.5_07496.1_g00004.1, Sme2.5_01593.1_g00011.1, Sme2.5_02357.1_g00003.1, Sme2.5_06632.1_g00001.1, Sme2.5_07539.1_g00001.1, Sme2.5_22841.1_g00001.1, Sme2.5_00587.1_g00004.1, Sme2.5_05375.1_g00001.1, Sme2.5_01703.1_g00006.1, Sme2.5_00542.1_g00001.1, Sme2.5_04208.1_g00009.1, Sme2.5_05625.1_g00002.1, Sme2.5_00388.1_g00018.1, Sme2.5_03052.1_g00007.1, Sme2.5_03010.1_g00002.1, Sme2.5_02848.1_g00005.1, Sme2.5_10132.1_g00001.1, Sme2.5_02709.1_g00003.1, Sme2.5_01517.1_g00001.1, Sme2.5_01216.1_g00009.1, Sme2.5_05116.1_g00002.1, Sme2.5_01095.1_g00004.1, Sme2.5_00949.1_g00002.1, Sme2.5_16214.1_g00003.1, Sme2.5_01546.1_g00003.1,
Sme2.5_00808.1_g00007.1, Sme2.5_11615.1_g00002.1, Sme2.5_02863.1_g00005.1, Sme2.5_05735.1_g00003.1, Sme2.5_00208.1_g00005.1, Sme2.5_06223.1_g00005.1, Sme2.5_03590.1_g00007.1, Sme2.5_05249.1_g00002.1, Sme2.5_01154.1_g00002.1, Sme2.5_02000.1_g00004.1, Sme2.5_01802.1_g00007.1, Sme2.5_07975.1_g00003.1, Sme2.5_04756.1_g00003.1, Sme2.5_00662.1_g00013.1, Sme2.5_05180.1_g00002.1, Sme2.5_00172.1_g00016.1, Sme2.5_00964.1_g00010.1, Sme2.5_03441.1_g00007.1, Sme2.5_03109.1_g00003.1, Sme2.5_00680.1_g00007.1, Sme2.5_01372.1_g00005.1, Sme2.5_10393.1_g00003.1, Sme2.5_10279.1_g00001.1, Sme2.5_02368.1_g00006.1, Sme2.5_00544.1_g00008.1,
Sme2.5_07276.1_g00004.1, Sme2.5_02496.1_g00008.1, Sme2.5_01862.1_g00009.1, Sme2.5_04032.1_g00005.1, Sme2.5_01173.1_g00001.1, Sme2.5_11230.1_g00001.1, Sme2.5_04361.1_g00003.1, Sme2.5_00165.1_g00008.1, Sme2.5_00115.1_g00002.1, Sme2.5_03438.1_g00003.1, Sme2.5_00021.1_g00026.1, Sme2.5_01088.1_g00004.1, Sme2.5_01882.1_g00010.1, Sme2.5_01158.1_g00014.1, Sme2.5_03969.1_g00001.1, Sme2.5_00697.1_g00010.1, Sme2.5_08767.1_g00001.1, Sme2.5_03330.1_g00002.1, Sme2.5_13253.1_g00001.1, Sme2.5_01509.1_g00005.1, Sme2.5_00003.1_g00050.1, Sme2.5_00196.1_g00019.1, Sme2.5_03204.1_g00003.1, Sme2.5_16765.1_g00001.1, Sme2.5_00189.1_g00011.1,
Sme2.5_03666.1_g00004.1, Sme2.5_17758.1_g00001.1, Sme2.5_00742.1_g00008.1, Sme2.5_02130.1_g00001.1, Sme2.5_07802.1_g00001.1, Sme2.5_00339.1_g00012.1, Sme2.5_09080.1_g00001.1, Sme2.5_00041.1_g00008.1, Sme2.5_01628.1_g00014.1, Sme2.5_02740.1_g00012.1, Sme2.5_01135.1_g00003.1, Sme2.5_03320.1_g00002.1, Sme2.5_25177.1_g00001.1, Sme2.5_08815.1_g00004.1, Sme2.5_01923.1_g00001.1, Sme2.5_01358.1_g00006.1, Sme2.5_00866.1_g00004.1, Sme2.5_01889.1_g00005.1, Sme2.5_02946.1_g00001.1, Sme2.5_02573.1_g00004.1, Sme2.5_08390.1_g00002.1, Sme2.5_00079.1_g00010.1, Sme2.5_03019.1_g00006.1, Sme2.5_10045.1_g00002.1, Sme2.5_04584.1_g00006.1,
Sme2.5_17612.1_g00001.1, Sme2.5_00999.1_g00011.1, Sme2.5_01216.1_g00019.1, Sme2.5_00593.1_g00003.1, Sme2.5_03296.1_g00004.1, Sme2.5_03640.1_g00002.1, Sme2.5_00066.1_g00002.1, Sme2.5_04200.1_g00005.1, Sme2.5_00179.1_g00003.1, Sme2.5_28156.1_g00001.1, Sme2.5_01686.1_g00003.1, Sme2.5_02991.1_g00002.1, Sme2.5_01792.1_g00004.1, Sme2.5_02556.1_g00011.1, Sme2.5_07876.1_g00001.1, Sme2.5_13418.1_g00001.1, Sme2.5_03132.1_g00006.1, Sme2.5_02062.1_g00009.1, Sme2.5_09813.1_g00002.1, Sme2.5_06921.1_g00003.1, Sme2.5_00286.1_g00003.1, Sme2.5_00361.1_g00009.1, Sme2.5_09230.1_g00002.1, Sme2.5_02177.1_g00002.1, Sme2.5_28056.1_g00001.1,
Sme2.5_01548.1_g00019.1, Sme2.5_06884.1_g00003.1, Sme2.5_02090.1_g00003.1, Sme2.5_04205.1_g00004.1, Sme2.5_00538.1_g00004.1, Sme2.5_00398.1_g00002.1, Sme2.5_03241.1_g00002.1, Sme2.5_13382.1_g00003.1, Sme2.5_14008.1_g00001.1, Sme2.5_05977.1_g00002.1, Sme2.5_08707.1_g00002.1, Sme2.5_02123.1_g00004.1, Sme2.5_06926.1_g00001.1, Sme2.5_01930.1_g00009.1, Sme2.5_10557.1_g00003.1, Sme2.5_05570.1_g00003.1, Sme2.5_00426.1_g00005.1, Sme2.5_05818.1_g00002.1, Sme2.5_00372.1_g00001.1, Sme2.5_09577.1_g00003.1, Sme2.5_02439.1_g00003.1, Sme2.5_08505.1_g00001.1, Sme2.5_03453.1_g00001.1, Sme2.5_00247.1_g00001.1, Sme2.5_05774.1_g00001.1,
Sme2.5_01713.1_g00004.1, Sme2.5_10884.1_g00004.1, Sme2.5_00284.1_g00005.1, Sme2.5_08655.1_g00003.1, Sme2.5_00269.1_g00011.1, Sme2.5_00810.1_g00022.1, Sme2.5_13300.1_g00002.1, Sme2.5_03602.1_g00004.1, Sme2.5_00005.1_g00028.1, Sme2.5_03750.1_g00002.1, Sme2.5_06521.1_g00003.1, Sme2.5_12977.1_g00001.1, Sme2.5_01328.1_g00009.1, Sme2.5_05879.1_g00004.1, Sme2.5_04048.1_g00006.1, Sme2.5_03517.1_g00002.1, Sme2.5_03391.1_g00008.1, Sme2.5_03492.1_g00001.1, Sme2.5_15210.1_g00001.1, Sme2.5_03209.1_g00005.1, Sme2.5_01059.1_g00013.1, Sme2.5_11383.1_g00001.1, Sme2.5_00702.1_g00019.1, Sme2.5_15690.1_g00003.1, Sme2.5_08999.1_g00003.1,
Sme2.5_00010.1_g00030.1, Sme2.5_13953.1_g00001.1, Sme2.5_01687.1_g00009.1, Sme2.5_13466.1_g00001.1, Sme2.5_10874.1_g00002.1, Sme2.5_00753.1_g00005.1, Sme2.5_00976.1_g00013.1, Sme2.5_02613.1_g00001.1, Sme2.5_06514.1_g00004.1, Sme2.5_15019.1_g00001.1, Sme2.5_00064.1_g00021.1, Sme2.5_00110.1_g00009.1, Sme2.5_02441.1_g00007.1, Sme2.5_00301.1_g00006.1, Sme2.5_00781.1_g00003.1, Sme2.5_11468.1_g00006.1, Sme2.5_05566.1_g00003.1, Sme2.5_10456.1_g00003.1, Sme2.5_05930.1_g00003.1, Sme2.5_19547.1_g00001.1, Sme2.5_00396.1_g00013.1, Sme2.5_31187.1_g00001.1, Sme2.5_02561.1_g00009.1, Sme2.5_04265.1_g00002.1, Sme2.5_05053.1_g00001.1,
Sme2.5_08179.1_g00001.1, Sme2.5_12482.1_g00001.1, Sme2.5_09687.1_g00002.1, Sme2.5_16135.1_g00001.1, Sme2.5_02982.1_g00003.1, Sme2.5_17985.1_g00001.1, Sme2.5_00016.1_g00002.1, Sme2.5_00918.1_g00005.1, Sme2.5_03168.1_g00004.1, Sme2.5_10608.1_g00002.1, Sme2.5_02742.1_g00007.1, Sme2.5_00644.1_g00004.1, Sme2.5_03300.1_g00004.1, Sme2.5_15852.1_g00001.1, Sme2.5_01092.1_g00003.1, Sme2.5_00054.1_g00018.1, Sme2.5_02049.1_g00004.1, Sme2.5_01737.1_g00009.1, Sme2.5_01955.1_g00006.1, Sme2.5_03337.1_g00003.1, Sme2.5_01273.1_g00007.1, Sme2.5_07363.1_g00001.1, Sme2.5_00265.1_g00010.1, Sme2.5_00824.1_g00013.1, Sme2.5_13781.1_g00001.1,
Sme2.5_11083.1_g00003.1, Sme2.5_08171.1_g00001.1, Sme2.5_01603.1_g00007.1, Sme2.5_03715.1_g00007.1, Sme2.5_03621.1_g00001.1, Sme2.5_04709.1_g00009.1, Sme2.5_00388.1_g00011.1, Sme2.5_00030.1_g00014.1, Sme2.5_02481.1_g00002.1, Sme2.5_08800.1_g00003.1, Sme2.5_00248.1_g00014.1, Sme2.5_06804.1_g00002.1, Sme2.5_01730.1_g00009.1, Sme2.5_00701.1_g00010.1, Sme2.5_01095.1_g00005.1, Sme2.5_02452.1_g00005.1, Sme2.5_06171.1_g00008.1, Sme2.5_02321.1_g00005.1, Sme2.5_03911.1_g00003.1, Sme2.5_12805.1_g00002.1, Sme2.5_00943.1_g00002.1, Sme2.5_00545.1_g00004.1, Sme2.5_09380.1_g00001.1, Sme2.5_00447.1_g00011.1, Sme2.5_06429.1_g00001.1,
Sme2.5_08560.1_g00002.1, Sme2.5_01636.1_g00008.1, Sme2.5_03799.1_g00002.1, Sme2.5_01203.1_g00002.1, Sme2.5_04144.1_g00003.1, Sme2.5_04562.1_g00005.1, Sme2.5_02229.1_g00011.1, Sme2.5_06205.1_g00002.1, Sme2.5_06891.1_g00002.1, Sme2.5_00135.1_g00007.1, Sme2.5_00018.1_g00016.1, Sme2.5_13331.1_g00001.1, Sme2.5_01685.1_g00001.1, Sme2.5_03781.1_g00003.1, Sme2.5_01408.1_g00001.1, Sme2.5_00912.1_g00004.1, Sme2.5_00163.1_g00005.1, Sme2.5_00367.1_g00008.1, Sme2.5_00008.1_g00022.1, Sme2.5_22210.1_g00002.1, Sme2.5_05427.1_g00005.1, Sme2.5_02560.1_g00002.1, Sme2.5_00254.1_g00019.1, Sme2.5_07002.1_g00002.1, Sme2.5_03270.1_g00001.1,
Sme2.5_03608.1_g00002.1, Sme2.5_00146.1_g00003.1, Sme2.5_01702.1_g00001.1, Sme2.5_01607.1_g00007.1, Sme2.5_07569.1_g00003.1, Sme2.5_08884.1_g00001.1, Sme2.5_05138.1_g00002.1, Sme2.5_01930.1_g00007.1, Sme2.5_03123.1_g00002.1, Sme2.5_00003.1_g00043.1, Sme2.5_04660.1_g00006.1, Sme2.5_00987.1_g00003.1, Sme2.5_10163.1_g00002.1, Sme2.5_08847.1_g00001.1, Sme2.5_00014.1_g00019.1, Sme2.5_01552.1_g00006.1, Sme2.5_18845.1_g00002.1, Sme2.5_00029.1_g00028.1, Sme2.5_00446.1_g00022.1, Sme2.5_01365.1_g00006.1, Sme2.5_02537.1_g00002.1, Sme2.5_00297.1_g00007.1, Sme2.5_00307.1_g00019.1, Sme2.5_00003.1_g00030.1, Sme2.5_04655.1_g00001.1,
Sme2.5_07822.1_g00001.1, Sme2.5_04262.1_g00001.1, Sme2.5_06639.1_g00002.1, Sme2.5_00038.1_g00016.1, Sme2.5_00156.1_g00001.1, Sme2.5_04325.1_g00003.1, Sme2.5_00528.1_g00023.1, Sme2.5_07705.1_g00003.1, Sme2.5_01548.1_g00013.1, Sme2.5_09676.1_g00001.1, Sme2.5_02357.1_g00001.1, Sme2.5_06608.1_g00004.1, Sme2.5_00629.1_g00013.1, Sme2.5_00268.1_g00004.1, Sme2.5_13143.1_g00001.1, Sme2.5_09469.1_g00002.1, Sme2.5_00141.1_g00019.1, Sme2.5_01873.1_g00006.1, Sme2.5_06868.1_g00003.1, Sme2.5_02108.1_g00008.1, Sme2.5_00984.1_g00006.1, Sme2.5_08814.1_g00004.1, Sme2.5_04259.1_g00006.1, Sme2.5_03367.1_g00003.1, Sme2.5_03227.1_g00002.1,
Sme2.5_01725.1_g00006.1, Sme2.5_01379.1_g00007.1, Sme2.5_03504.1_g00001.1, Sme2.5_13757.1_g00005.1, Sme2.5_05067.1_g00001.1, Sme2.5_08356.1_g00002.1, Sme2.5_00713.1_g00010.1, Sme2.5_04025.1_g00006.1, Sme2.5_04742.1_g00002.1, Sme2.5_03531.1_g00006.1, Sme2.5_03880.1_g00004.1, Sme2.5_00066.1_g00030.1, Sme2.5_03679.1_g00002.1, Sme2.5_10122.1_g00003.1, Sme2.5_01472.1_g00003.1, Sme2.5_00021.1_g00022.1, Sme2.5_09180.1_g00001.1, Sme2.5_01759.1_g00003.1, Sme2.5_12538.1_g00002.1, Sme2.5_04235.1_g00004.1, Sme2.5_00495.1_g00011.1, Sme2.5_06811.1_g00001.1, Sme2.5_12610.1_g00001.1, Sme2.5_04413.1_g00007.1, Sme2.5_00054.1_g00025.1,
Sme2.5_00275.1_g00009.1, Sme2.5_03771.1_g00006.1, Sme2.5_16307.1_g00001.1, Sme2.5_01708.1_g00007.1, Sme2.5_02650.1_g00005.1, Sme2.5_00497.1_g00004.1, Sme2.5_04114.1_g00005.1, Sme2.5_00142.1_g00009.1, Sme2.5_12088.1_g00002.1, Sme2.5_00230.1_g00018.1, Sme2.5_00077.1_g00006.1, Sme2.5_15021.1_g00001.1, Sme2.5_11494.1_g00001.1, Sme2.5_09639.1_g00001.1, Sme2.5_16830.1_g00001.1, Sme2.5_21945.1_g00001.1, Sme2.5_02150.1_g00001.1, Sme2.5_08274.1_g00002.1, Sme2.5_14253.1_g00001.1, Sme2.5_01182.1_g00004.1, Sme2.5_21748.1_g00002.1, Sme2.5_14396.1_g00001.1, Sme2.5_07939.1_g00003.1, Sme2.5_04619.1_g00003.1, Sme2.5_01785.1_g00018.1,
Sme2.5_12707.1_g00001.1, Sme2.5_04881.1_g00004.1, Sme2.5_01754.1_g00009.1, Sme2.5_01796.1_g00008.1, Sme2.5_03983.1_g00001.1, Sme2.5_00896.1_g00011.1, Sme2.5_04162.1_g00003.1, Sme2.5_05328.1_g00004.1, Sme2.5_02500.1_g00011.1, Sme2.5_14390.1_g00001.1, Sme2.5_00969.1_g00003.1, Sme2.5_08722.1_g00004.1, Sme2.5_00584.1_g00021.1, Sme2.5_00590.1_g00004.1, Sme2.5_15096.1_g00002.1, Sme2.5_07723.1_g00002.1, Sme2.5_02959.1_g00006.1, Sme2.5_06691.1_g00002.1, Sme2.5_15453.1_g00001.1, Sme2.5_11752.1_g00001.1, Sme2.5_05982.1_g00003.1, Sme2.5_18314.1_g00001.1, Sme2.5_01113.1_g00006.1, Sme2.5_14121.1_g00001.1, Sme2.5_06478.1_g00003.1,
Sme2.5_04719.1_g00001.1, Sme2.5_03092.1_g00009.1, Sme2.5_02749.1_g00006.1, Sme2.5_00584.1_g00009.1, Sme2.5_02280.1_g00005.1, Sme2.5_00945.1_g00009.1, Sme2.5_00372.1_g00011.1, Sme2.5_05729.1_g00003.1, Sme2.5_07113.1_g00003.1, Sme2.5_05600.1_g00007.1, Sme2.5_02795.1_g00004.1, Sme2.5_00995.1_g00008.1, Sme2.5_00187.1_g00020.1, Sme2.5_00406.1_g00014.1, Sme2.5_08810.1_g00003.1, Sme2.5_04268.1_g00004.1, Sme2.5_07055.1_g00012.1, Sme2.5_02584.1_g00002.1, Sme2.5_00981.1_g00009.1, Sme2.5_08077.1_g00002.1, Sme2.5_00910.1_g00004.1, Sme2.5_00077.1_g00004.1, Sme2.5_02695.1_g00008.1, Sme2.5_14669.1_g00002.1, Sme2.5_00026.1_g00023.1,
Sme2.5_01046.1_g00002.1, Sme2.5_01973.1_g00006.1, Sme2.5_02036.1_g00004.1, Sme2.5_02549.1_g00004.1, Sme2.5_02508.1_g00002.1, Sme2.5_04289.1_g00009.1, Sme2.5_01505.1_g00010.1, Sme2.5_03479.1_g00004.1, Sme2.5_02495.1_g00004.1, Sme2.5_00877.1_g00005.1, Sme2.5_02716.1_g00002.1, Sme2.5_03100.1_g00006.1, Sme2.5_02488.1_g00001.1, Sme2.5_00225.1_g00010.1, Sme2.5_03681.1_g00003.1, Sme2.5_13619.1_g00002.1, Sme2.5_02804.1_g00004.1, Sme2.5_05145.1_g00002.1, Sme2.5_01514.1_g00002.1, Sme2.5_02620.1_g00004.1, Sme2.5_01004.1_g00012.1, Sme2.5_01166.1_g00008.1, Sme2.5_07418.1_g00002.1, Sme2.5_07486.1_g00002.1, Sme2.5_13569.1_g00002.1,
Sme2.5_03752.1_g00002.1, Sme2.5_18220.1_g00001.1, Sme2.5_02376.1_g00005.1, Sme2.5_01322.1_g00008.1, Sme2.5_04565.1_g00002.1, Sme2.5_08374.1_g00002.1, Sme2.5_03083.1_g00001.1, Sme2.5_24159.1_g00001.1, Sme2.5_05714.1_g00004.1, Sme2.5_05428.1_g00004.1, Sme2.5_04531.1_g00007.1, Sme2.5_01363.1_g00009.1, Sme2.5_00944.1_g00016.1, Sme2.5_02381.1_g00010.1, Sme2.5_00412.1_g00006.1, Sme2.5_03014.1_g00003.1, Sme2.5_03252.1_g00006.1, Sme2.5_12265.1_g00002.1, Sme2.5_08143.1_g00001.1, Sme2.5_02957.1_g00005.1, Sme2.5_06641.1_g00001.1, Sme2.5_06898.1_g00004.1, Sme2.5_04543.1_g00005.1, Sme2.5_05087.1_g00002.1, Sme2.5_06455.1_g00002.1,
Sme2.5_02381.1_g00001.1, Sme2.5_01574.1_g00013.1, Sme2.5_11914.1_g00002.1, Sme2.5_09120.1_g00002.1, Sme2.5_04963.1_g00003.1, Sme2.5_00157.1_g00018.1, Sme2.5_00396.1_g00026.1, Sme2.5_07250.1_g00002.1, Sme2.5_00680.1_g00002.1, Sme2.5_08638.1_g00003.1, Sme2.5_00016.1_g00027.1, Sme2.5_00170.1_g00020.1, Sme2.5_01369.1_g00002.1, Sme2.5_01715.1_g00009.1, Sme2.5_05847.1_g00003.1, Sme2.5_11582.1_g00001.1, Sme2.5_03346.1_g00002.1, Sme2.5_01069.1_g00015.1, Sme2.5_01662.1_g00008.1, Sme2.5_03416.1_g00004.1, Sme2.5_17853.1_g00002.1, Sme2.5_02060.1_g00004.1, Sme2.5_02902.1_g00002.1, Sme2.5_00317.1_g00018.1, Sme2.5_00310.1_g00018.1
